Organism: Enterococcus rotai. Proteins placed by automatic annotation (unreviewed entries).

Member: anhydro-N-acetylmuramic acid kinase (EC 2.7.1.170). Genes: anmK (ATZ35_10815, A0A0U2XBX8)
  1,6-anhydro-N-acetyl-beta-muramate + ATP + H2O = N-acetyl-D-muramate 6-phosphate + ADP + H(+) [RHEA:24952]

Pathway: 1,6-anhydro-N-acetylmuramate degradation (amino-sugar metabolism) in Enterococcus rotai.
